Clusters of the STRING functional association network
Organism: Pseudomonas psychrophila

Structural constituent of ribosome: rplI, rplK, rplA, rplJ, rplL, rpsL, fusA, tuf, rpsJ, rplC, rplB, rpsS, rplV, rpmC, rplN, rplX, rplE, rpmD, rplQ, rplU, rpmA, rplM, rplT, rplS, rplY, rpsO
Cysteine biosynthetic process from serine, and tRNA synthetases class I (I, L, M and V): SDU21944.1, SDU42355.1, SDU44615.1, SDU46553.1, SDU55547.1, SDU70939.1, cysS
Structural constituent of ribosome: rplI, rplK, rplA, rplJ, rplL, rpsL, fusA, tuf, rpsJ, rplC, rplB, rpsS, rplV, rpmC, rplN, rplX, rplE, rpmD, rplM, rplT
Mixed, incl. Arginine metabolic process, and Alanine, aspartate and glutamate metabolism: speA, SDU11324.1, pckA, argA, SDU13039.1, aguA, argH, SDU18569.1, SDU18628.1, argB, SDU31814.1, argC, proA, SDU38149.1, proB, SDU39023.1, glsA, SDU39069.1, SDU39683.1, SDU42691.1, SDU42709.1, SDU43615.1, SDU43982.1, argG, SDU50819.1, SDU50882.1, SDU51695.1, SDU53550.1, SDU53564.1, SDU53574.1, mnmC, SDU60097.1, SDU63393.1, SDU63405.1, SDU64411.1, SDU65755.1, SDU66293.1, SDU66302.1, SDU68593.1, SDU70668.1, SDU71616.1, argJ, SDU72698.1, argD, SDU73050.1, SDU73267.1, SDU73272.1, arcA, SDU73283.1, SDU73288.1, SDU74420.1, carB, carA
Mixed, incl. Large ribosomal subunit, and Methylation: rplK, rplA, rplJ, rpsL, tuf, rpsJ, rplC, rplB, rpsS, rplV, rpmC, rplN, rplX, rplE, rpmD
Glutamine family amino acid biosynthetic process, and Alanine, aspartate and glutamate metabolism: SDU11324.1, pckA, argA, SDU13039.1, argH, SDU18569.1, SDU18628.1, argB, SDU31814.1, argC, proA, SDU38149.1, proB, SDU39023.1, glsA, SDU39069.1, SDU42691.1, SDU42709.1, SDU43615.1, SDU43982.1, argG, SDU50882.1, SDU51695.1, SDU53550.1, SDU53564.1, SDU53574.1, mnmC, SDU65755.1, SDU68593.1, SDU71616.1, argJ, SDU72698.1, argD, SDU73050.1, SDU73267.1, SDU73272.1, arcA, SDU73283.1, SDU73288.1, SDU74420.1, carB, carA
Glutamine family amino acid biosynthetic process, and Arginine catabolic process: SDU11324.1, argA, SDU13039.1, argH, SDU18628.1, argB, SDU31814.1, argC, proA, SDU38149.1, proB, SDU39023.1, glsA, SDU39069.1, SDU43615.1, SDU43982.1, argG, SDU51695.1, SDU68593.1, SDU71616.1, argJ, SDU72698.1, argD, SDU73267.1, SDU73272.1, arcA, SDU73283.1, SDU73288.1, SDU74420.1, carB, carA
Arginine biosynthetic process, and Arginine catabolic process to ornithine: argA, SDU13039.1, argH, argB, SDU31814.1, argC, SDU43982.1, argG, SDU51695.1, argJ, argD, SDU73267.1, SDU73272.1, arcA, SDU73283.1, SDU73288.1, carB, carA
Arginine biosynthesis: argA, SDU13039.1, argH, argB, argC, SDU43982.1, argG, argJ, argD, carB, carA
Arginine biosynthesis: argA, argH, argB, argC, argG, argJ
Large ribosomal subunit, and Methylation: rplK, rplJ, rplC, rplB, rpsS, rplN, rplX, rpmD
Arginine catabolic process to ornithine, and Amino acid permease: SDU73267.1, SDU73272.1, arcA, SDU73283.1, SDU73288.1
Mixed, incl. Glutamate biosynthetic process, and Asparaginase, which is found in various plant, animal and bacterial cells, catalyses the deamination of asparagine to yield aspartic acid and an ammonium ion, resulting in a depletion of free circulatory asparagine in plasma PUBMED:3026924. The ...: SDU11324.1, SDU18628.1, proA, SDU38149.1, proB, SDU43615.1, SDU68593.1, SDU71616.1, SDU72698.1, SDU74420.1
Glutamate synthase activity, and Proline biosynthesis: SDU11324.1, proA, proB, SDU43615.1, SDU71616.1
Mixed, incl. D-Alanine metabolism, and Asparagine metabolic process: SDU50882.1, SDU53550.1, SDU53564.1, SDU53574.1, mnmC, SDU65755.1, SDU73050.1
Polyamine biosynthetic process: speA, aguA, SDU50819.1, SDU60097.1, SDU63393.1, SDU63405.1, SDU70668.1
Nucleoside monophosphate biosynthetic process, and Glycine metabolic process: purH, purD, purA, SDU11298.1, gcvH, gcvT, purK, purE, xpt, SDU24464.1, dut, pyrE, thyA, SDU27302.1, SDU28565.1, pyrB, SDU28617.1, SDU30228.1, glyA, glyA-2, guaB, guaA, pyrC, purN, purM, pyrD, purC, SDU53299.1, pyrF, SDU55660.1, SDU55673.1, SDU55684.1, SDU56638.1, purF, SDU58886.1, SDU66400.1, SDU68757.1, SDU69392.1, folD, SDU72416.1, gcvH-2, gcvP, SDU73318.1, purT, purL, SDU74201.1, upp, SDU74799.1
Purine biosynthesis, and Glycine metabolic process: purH, purD, purA, gcvH, gcvT, purK, purE, xpt, SDU24464.1, dut, thyA, SDU27302.1, SDU30228.1, glyA, glyA-2, guaB, guaA, purN, purM, purC, SDU53299.1, SDU56638.1, purF, SDU69392.1, folD, gcvH-2, gcvP, SDU73318.1, purT, purL
Purine biosynthesis: purH, purD, purA, purK, purE, xpt, guaB, guaA, purN, purM, purC, SDU53299.1, SDU56638.1, purF, purT, purL
De novo IMP biosynthetic process: purH, purD, purK, purE, purN, purM, purC, SDU56638.1, purF, purT, purL
De novo IMP biosynthetic process: purD, purE, purM, purC, purF, purL
GMP biosynthesis, and De novo AMP biosynthetic process: purA, xpt, guaB, guaA, SDU53299.1
Glycine metabolic process, and Deoxyribonucleoside monophosphate metabolic process: gcvH, gcvT, SDU24464.1, dut, thyA, SDU27302.1, SDU30228.1, glyA, glyA-2, folD, gcvH-2, gcvP, SDU73318.1
Glycine catabolic process: gcvH, gcvT, gcvH-2, gcvP, SDU73318.1
Mixed, incl. UMP biosynthetic process, and Permease family: SDU11298.1, pyrE, SDU28565.1, pyrB, SDU28617.1, pyrC, pyrD, pyrF, SDU55660.1, SDU55673.1, SDU55684.1, SDU58886.1, SDU66400.1, SDU68757.1, SDU72416.1, upp, SDU74799.1
Pyrimidine biosynthesis: pyrE, SDU28565.1, pyrB, SDU28617.1, pyrF
Mixed, incl. Dihydroprymidine dehydrogenase domain II, 4Fe-4S cluster, and Dihydroorotate dehydrogenase: SDU11298.1, SDU55660.1, SDU55673.1, SDU55684.1, SDU66400.1, SDU72416.1
Mixed, incl. Purine nucleobase salvage, and Purine-nucleoside phosphorylase activity: SDU04778.1, SDU14891.1, SDU28231.1, tadA, SDU49627.1, SDU50526.1, apt, ppnP, SDU56032.1, SDU63073.1, SDU72850.1, tilS, SDU74789.1, murI
Purine nucleobase salvage, and Purine-nucleoside phosphorylase activity: SDU04778.1, SDU14891.1, SDU49627.1, apt, ppnP, SDU74789.1
Mixed, incl. Magnesium ion transmembrane transporter activity, and Purine nucleoside triphosphate catabolic process: SDU28231.1, SDU50526.1, SDU56032.1, SDU72850.1, murI
Mixed, incl. Pyridine-containing compound metabolic process, and Cellular modified amino acid biosynthetic process: pncB, nadE, cysQ, SDU14865.1, SDU17925.1, SDU17951.1, SDU17977.1, pdxY, SDU32446.1, SDU32471.1, pdxA, SDU35001.1, SDU35025.1, nrdR, SDU35079.1, SDU35102.1, ribB, ribH, thiL, ribA, SDU35256.1, mscL, SDU39388.1, pdxH, SDU45309.1, SDU49596.1, SDU56615.1, SDU56627.1, SDU60717.1, SDU60727.1, nadK, folE, nudC, nadA, SDU72310.1, ribH-2, SDU73353.1, pdxJ, SDU74478.1, SDU74483.1, SDU74488.1, folE-2, SDU74498.1, SDU74503.1, SDU74508.1, SDU75229.1, panB, panC, SDU75309.1
Mixed, incl. Cellular modified amino acid biosynthetic process, and Riboflavin metabolic process: SDU32446.1, SDU32471.1, SDU35001.1, SDU35025.1, nrdR, SDU35079.1, SDU35102.1, ribB, ribH, thiL, ribA, SDU35256.1, mscL, SDU56615.1, SDU56627.1, folE, SDU72310.1, ribH-2, SDU74478.1, SDU74483.1, SDU74488.1, folE-2, SDU74498.1, SDU74503.1, SDU74508.1, SDU75229.1, panB, panC, SDU75309.1
Mixed, incl. Tetrahydrofolate biosynthetic process, and Pantothenate biosynthesis: SDU32446.1, SDU32471.1, SDU56615.1, SDU56627.1, folE, SDU72310.1, SDU74478.1, SDU74483.1, SDU74488.1, folE-2, SDU74498.1, SDU74503.1, SDU74508.1, SDU75229.1, panB, panC, SDU75309.1
Tetrahydrofolate biosynthetic process, and Pantothenate biosynthesis: SDU32446.1, SDU32471.1, SDU56615.1, SDU56627.1, folE, SDU72310.1, SDU75229.1, panB, panC, SDU75309.1
Tetrahydrofolate biosynthetic process: SDU32446.1, SDU32471.1, folE, SDU75229.1, SDU75309.1
Mixed, incl. GTP cyclohydrolase I, and Diol biosynthetic process: SDU74488.1, folE-2, SDU74498.1, SDU74503.1, SDU74508.1
Riboflavin metabolic process, and ATP cone domain: SDU35001.1, SDU35025.1, nrdR, SDU35079.1, SDU35102.1, ribB, ribH, thiL, ribA, SDU35256.1
Riboflavin biosynthesis: SDU35079.1, SDU35102.1, ribB, ribH, ribA
Pyridine nucleotide metabolic process, and NAD(P)+ transhydrogenase activity: pncB, nadE, cysQ, SDU14865.1, SDU17925.1, SDU17951.1, SDU17977.1, SDU39388.1, SDU45309.1, SDU49596.1, SDU60717.1, SDU60727.1, nadK, nudC, nadA, SDU73353.1
Pyridine nucleotide biosynthetic process, and NAD catabolic process: pncB, nadE, SDU39388.1, SDU45309.1, SDU49596.1, SDU60717.1, SDU60727.1, nudC, nadA, SDU73353.1
